Gut microbiome atlas model msp_0894: Riboflavin metabolism
Organism: unclassified Prevotella (metagenomic species pangenome msp_0894)
11 reactions.
The model file names no subsystems; reactions are grouped by the subsystem or pathway that their identifiers have in BiGG, VMH, KEGG or MetaCyc, so a group may be only a fragment of its pathway.

reaction | equation | compartment | EC | gene rule | PMID
GTP 7,8-8,9-dihydrolase (pyrophosphate-forming) | 3 H2O + GTP => PPi + Formate + H+ + 2,5-Diamino-6-(5'-phosphoribosylamino)-4-pyrimidineone | cytosol | 3.5.4.25 | - | -
2,5-Diamino-6-hydroxy-4-(5-phosphoribosylamino)-pyrimidine | H2O + H+ + 2,5-Diamino-6-(5'-phosphoribosylamino)-4-pyrimidineone => NH3 + 5-Amino-6--5-phosphoribosylaminouracil | cytosol | 3.5.4.26 | - | -
5-amino-6-(5-phosphoribitylamino)uracil:NADP+ 1'-oxidoreductase | NADPH + H+ + 5-Amino-6--5-phosphoribosylaminouracil => NADP + 5-Amino-6--5-phosphoribitylaminouracil | cytosol | 1.1.1.193 | - | -
pyrimidine phosphatase | H2O + 5-Amino-6--5-phosphoribitylaminouracil => Phosphate + H+ + 4--1-D-Ribitylamino-5-aminouracil | cytosol | 3.1.3.- | - | -
6,7-Dimethyl-8-(1-D-ribityl)lumazine:6,7-dimethyl-8-(1-D-ribityl) | 4--1-D-Ribitylamino-5-aminouracil + 3-4-dihydroxy-2-butanone4-phosphate <=> 2 H2O + Phosphate + H+ + 6-7-Dimethyl-8--1-D-ribityllumazine | cytosol | 2.5.1.9 | - | -
6,7-Dimethyl-8-(1-D-ribityl)lumazine:6,7-dimethyl-8-(1-D-ribityl) | 2 6-7-Dimethyl-8--1-D-ribityllumazine => Riboflavin + 4--1-D-Ribitylamino-5-aminouracil | cytosol | 2.5.1.9 | - | -
ATP:riboflavin 5'-phosphotransferase | ATP + Riboflavin => ADP + FMN | cytosol | 2.7.1.26 | - | -
FAD nucleotidohydrolase | AMP + FMN => H2O + FAD | cytosol | 3.6.1.9, 3.6.1.18 | - | -
ATP:FMN adenylyltransferase | ATP + FMN => PPi + FAD | cytosol | 2.7.7.2 | - | -
Riboflavin-5-phosphate phosphohydrolase (acid optimum) | H2O + FMN => Phosphate + H+ + Riboflavin | cytosol | 3.1.3.2 | - | -
3,4-Dihydroxy-2-butanone 4-phosphate synthase | D-Ribulose5-phosphate => Formate + H+ + 3-4-dihydroxy-2-butanone4-phosphate | cytosol | 4.1.99.12 | - | -